Peptidoglycan biosynthesis - Companilactobacillus farciminis
KEGG pathway lfm00550
Organism: Companilactobacillus farciminis (Prokaryotes > Bacteria > Bacilli > Companilactobacillus)
The steps and any description are KEGG's general ones. This genome's genes are matched to them by orthology.
Class: Metabolism > Glycan biosynthesis and metabolism

[Reactions]
  UDP-N-acetyl-alpha-D-glucosamine => UDP-N-acetyl-3-(1-carboxyvinyl)-D-glucosamine. Phosphoenolpyruvate + UDP-N-acetyl-alpha-D-glucosamine <=> UDP-N-acetyl-3-(1-carboxyvinyl)-D-glucosamine + Orthophosphate (R00660, EC 2.5.1.7). Catalysed by UDP-N-acetylglucosamine 1-carboxyvinyltransferase: LF20184_10500, LF20184_08035.
  UDP-N-acetyl-3-(1-carboxyvinyl)-D-glucosamine => UDP-N-acetylmuramate. UDP-N-acetylmuramate + NAD+ <=> UDP-N-acetyl-3-(1-carboxyvinyl)-D-glucosamine + NADH + H+ (R03191, EC 1.3.1.98). Catalysed by UDP-N-acetylmuramate dehydrogenase: LF20184_09065.
  UDP-N-acetylmuramate => UDP-N-acetylmuramoyl-L-alanine. ATP + UDP-N-acetylmuramate + L-Alanine <=> ADP + Orthophosphate + UDP-N-acetylmuramoyl-L-alanine (R03193, EC 6.3.2.8). Catalysed by UDP-N-acetylmuramate--alanine ligase: LF20184_04990.
  UDP-N-acetylmuramoyl-L-alanine => UDP-N-acetylmuramoyl-L-alanyl-D-glutamate. ATP + UDP-N-acetylmuramoyl-L-alanine + D-Glutamate <=> ADP + Orthophosphate + UDP-N-acetylmuramoyl-L-alanyl-D-glutamate (R02783, EC 6.3.2.9). Catalysed by UDP-N-acetylmuramoylalanine--D-glutamate ligase: murD (LF20184_07885).
  UDP-N-acetylmuramoyl-L-alanyl-gamma-D-glutamyl-L-lysine + D-Alanyl-D-alanine => UDPMurNAc(oyl-L-Ala-D-gamma-Glu-L-Lys-D-Ala-D-Ala). ATP + UDP-N-acetylmuramoyl-L-alanyl-gamma-D-glutamyl-L-lysine + D-Alanyl-D-alanine <=> ADP + Orthophosphate + UDPMurNAc(oyl-L-Ala-D-gamma-Glu-L-Lys-D-Ala-D-Ala) (R04573, EC 6.3.2.10). Catalysed by UDP-N-acetylmuramoyl-tripeptide--D-alanyl-D-alanine ligase: LF20184_10480.
  UDPMurNAc(oyl-L-Ala-D-gamma-Glu-L-Lys-D-Ala-D-Ala) + di-trans,poly-cis-Undecaprenyl phosphate => MurAc(oyl-L-Ala-D-gamma-Glu-L-Lys-D-Ala-D-Ala)-diphospho-undecaprenol. UDPMurNAc(oyl-L-Ala-D-gamma-Glu-L-Lys-D-Ala-D-Ala) + di-trans,poly-cis-Undecaprenyl phosphate <=> UMP + MurAc(oyl-L-Ala-D-gamma-Glu-L-Lys-D-Ala-D-Ala)-diphospho-undecaprenol (R05629, EC 2.7.8.13). Catalysed by phospho-N-acetylmuramoyl-pentapeptide-transferase: LF20184_07890.
  MurAc(oyl-L-Ala-D-gamma-Glu-L-Lys-D-Ala-D-Ala)-diphospho-undecaprenol => Undecaprenyl-diphospho-N-acetylmuramoyl-(N-acetylglucosamine)-L-alanyl-gamma-D-glutamyl-L-lysyl-D-alanyl-D-alanine. MurAc(oyl-L-Ala-D-gamma-Glu-L-Lys-D-Ala-D-Ala)-diphospho-undecaprenol + UDP-N-acetyl-alpha-D-glucosamine <=> Undecaprenyl-diphospho-N-acetylmuramoyl-(N-acetylglucosamine)-L-alanyl-gamma-D-glutamyl-L-lysyl-D-alanyl-D-alanine + UDP (R05662, EC 2.4.1.227). Catalysed by UDP-N-acetylglucosamine--N-acetylmuramyl-(pentapeptide) pyrophosphoryl-undecaprenol N-acetylglucosamine transferase: LF20184_07880.
  Undecaprenyl-diphospho-N-acetylmuramoyl-(N-acetylglucosamine)-L-alanyl-gamma-D-glutamyl-L-lysyl-D-alanyl-D-alanine => Undecaprenyl-diphospho-N-acetylmuramoyl-(N-acetylglucosamine)-L-alanyl-D-isoglutaminyl-L-lysyl-D-alanyl-D-alanine. ATP + Undecaprenyl-diphospho-N-acetylmuramoyl-(N-acetylglucosamine)-L-alanyl-gamma-D-glutamyl-L-lysyl-D-alanyl-D-alanine + Ammonia <=> ADP + Orthophosphate + Undecaprenyl-diphospho-N-acetylmuramoyl-(N-acetylglucosamine)-L-alanyl-D-isoglutaminyl-L-lysyl-D-alanyl-D-alanine (R05030, EC 6.3.5.13). Catalysed by lipid II isoglutaminyl synthase (glutamine-hydrolysing): LF20184_00095, LF20184_12370; lipid II isoglutaminyl synthase (glutamine-hydrolysing): LF20184_08110.
  UDP-N-acetylmuramoyl-L-alanyl-D-glutamate => UDP-N-acetylmuramoyl-L-alanyl-gamma-D-glutamyl-meso-2,6-diaminopimelate. ATP + UDP-N-acetylmuramoyl-L-alanyl-D-glutamate + meso-2,6-Diaminoheptanedioate <=> ADP + Orthophosphate + UDP-N-acetylmuramoyl-L-alanyl-gamma-D-glutamyl-meso-2,6-diaminopimelate (R02788, EC 6.3.2.13). Catalysed by UDP-N-acetylmuramoyl-L-alanyl-D-glutamate--2,6-diaminopimelate ligase: LF20184_12280.
  UDP-N-acetylmuramoyl-L-alanyl-gamma-D-glutamyl-meso-2,6-diaminopimelate + D-Alanyl-D-alanine => UDP-N-acetylmuramoyl-L-alanyl-D-glutamyl-6-carboxy-L-lysyl-D-alanyl-D-alanine. ATP + UDP-N-acetylmuramoyl-L-alanyl-gamma-D-glutamyl-meso-2,6-diaminopimelate + D-Alanyl-D-alanine <=> ADP + Orthophosphate + UDP-N-acetylmuramoyl-L-alanyl-D-glutamyl-6-carboxy-L-lysyl-D-alanyl-D-alanine (R04617, EC 6.3.2.10). Catalysed by UDP-N-acetylmuramoyl-tripeptide--D-alanyl-D-alanine ligase: LF20184_10480.
  UDP-N-acetylmuramoyl-L-alanyl-D-glutamyl-6-carboxy-L-lysyl-D-alanyl-D-alanine + di-trans,poly-cis-Undecaprenyl phosphate => Undecaprenyl-diphospho-N-acetylmuramoyl-L-alanyl-D-glutamyl-meso-2,6-diaminopimeloyl-D-alanyl-D-alanine. UDP-N-acetylmuramoyl-L-alanyl-D-glutamyl-6-carboxy-L-lysyl-D-alanyl-D-alanine + di-trans,poly-cis-Undecaprenyl phosphate <=> UMP + Undecaprenyl-diphospho-N-acetylmuramoyl-L-alanyl-D-glutamyl-meso-2,6-diaminopimeloyl-D-alanyl-D-alanine (R05630, EC 2.7.8.13). Catalysed by phospho-N-acetylmuramoyl-pentapeptide-transferase: LF20184_07890.
  Undecaprenyl-diphospho-N-acetylmuramoyl-L-alanyl-D-glutamyl-meso-2,6-diaminopimeloyl-D-alanyl-D-alanine => Undecaprenyl-diphospho-N-acetylmuramoyl-(N-acetylglucosamine)-L-alanyl-D-glutamyl-meso-2,6-diaminopimeloyl-D-alanyl-D-alanine. Undecaprenyl-diphospho-N-acetylmuramoyl-L-alanyl-D-glutamyl-meso-2,6-diaminopimeloyl-D-alanyl-D-alanine + UDP-N-acetyl-alpha-D-glucosamine <=> Undecaprenyl-diphospho-N-acetylmuramoyl-(N-acetylglucosamine)-L-alanyl-D-glutamyl-meso-2,6-diaminopimeloyl-D-alanyl-D-alanine + UDP (R05032, EC 2.4.1.227). Catalysed by UDP-N-acetylglucosamine--N-acetylmuramyl-(pentapeptide) pyrophosphoryl-undecaprenol N-acetylglucosamine transferase: LF20184_07880.
  UDP-N-acetyl-3-(1-carboxyvinyl)-D-glucosamine => UDP-N-acetylmuramate. UDP-N-acetylmuramate + NADP+ <=> UDP-N-acetyl-3-(1-carboxyvinyl)-D-glucosamine + NADPH + H+ (R03192, EC 1.3.1.98). Catalysed by UDP-N-acetylmuramate dehydrogenase: LF20184_09065.
  D-Alanine <=> D-Alanyl-D-alanine. ATP + 2 D-Alanine <=> ADP + Orthophosphate + D-Alanyl-D-alanine (R01150, EC 6.3.2.4). Catalysed by D-alanine-D-alanine ligase: LF20184_11295.
  trans,trans-Farnesyl diphosphate => di-trans,poly-cis-Undecaprenyl diphosphate. trans,trans-Farnesyl diphosphate + 8 Isopentenyl diphosphate <=> di-trans,poly-cis-Undecaprenyl diphosphate + 8 Diphosphate (R06447, EC 2.5.1.31). Catalysed by undecaprenyl diphosphate synthase: LF20184_05605.
  di-trans,poly-cis-Undecaprenyl diphosphate => di-trans,poly-cis-Undecaprenyl phosphate. di-trans,poly-cis-Undecaprenyl diphosphate + H2O <=> di-trans,poly-cis-Undecaprenyl phosphate + Orthophosphate (R05627, EC 3.6.1.27). Catalysed by undecaprenyl-diphosphatase: LF20184_03625.

[Other genes on the map]
  LF20184_06625: penicillin-binding protein [K05366; EC 2.4.99.28, 3.4.16.4]
  LF20184_04915: carboxypeptidase [K12555; EC 2.4.99.28, 3.4.16.4]
  LF20184_00395: glycosyl transferase family 51 [K18770; EC 2.4.99.28, 3.4.16.4]
  LF20184_07895: penicillin-binding protein [K08724]
  LF20184_05175: cell division protein FtsI [K21465]
  LF20184_00010: hypothetical protein [K07258; EC 3.4.16.4]
  LF20184_12285: D-alanyl-D-alanine carboxypeptidase [K07258; EC 3.4.16.4]
  LF20184_09335: carboxypeptidase [K03693]
